Pentose and glucuronate interconversion in Compostibacillus humi

Class: Carbohydrate metabolism. Proteins placed by automatic annotation (unreviewed entries).

Member: glucuronate isomerase (EC 5.3.1.12). Genes: uxaC (GCM10010978_13840, A0A8J3EL14)
  aldehydo-D-galacturonate = keto-D-tagaturonate [RHEA:27702]
  D-glucuronate = D-fructuronate [RHEA:13049]
